# Cell cycle organisation > cell cycle control > cyclin-dependent regulation > cyclin-dependent protein kinase complex > catalytic component CDKG

Organism: Tarenaya hassleriana
Source: MapMan bin assignment (PLAZA 5.0)

Genes assigned to this bin (3):
- THA.LOC104807892
- THA.LOC104818191
- THA.LOC104821511

Identifier: 13.1.1.2.7
Parent bin: Cell cycle organisation > cell cycle control > cyclin-dependent regulation > cyclin-dependent protein kinase complex
